DTTP biosynthesis in Desulfosporosinus metallidurans

Class: Pyrimidine metabolism. Proteins placed by automatic annotation (unreviewed entries).

Member: thymidylate synthase (FAD) (EC 2.1.1.148). Genes: thyX (DSOL_1754, A0A1Q8QYM6)
  dUMP + (6R)-5,10-methylene-5,6,7,8-tetrahydrofolate + NADPH + H(+) = dTMP + (6S)-5,6,7,8-tetrahydrofolate + NADP(+) [RHEA:29043]
